Pathway: Arginine biosynthesis - Brucella inopinata
KEGG pathway bio00220
Organism: Brucella inopinata (Prokaryotes > Bacteria > Alphaproteobacteria > Brucella)
Genes are placed on KEGG's reference pathway by orthology. The organism may not use every step.
Class: Metabolism > Amino acid metabolism

Ornithine biosynthesis, glutamate => ornithine (module M00028, complete in this genome)
Step 1: L-Glutamate => N-Acetyl-L-glutamate. Acetyl-CoA + L-Glutamate <=> CoA + N-Acetyl-L-glutamate (R00259, EC 2.3.1.1). Catalysed by glutamate N-acetyltransferase / amino-acid N-acetyltransferase: argJ (BR141012304_10784).
Step 2: N-Acetyl-L-glutamate => N-Acetyl-L-glutamate 5-phosphate. ATP + N-Acetyl-L-glutamate <=> ADP + N-Acetyl-L-glutamate 5-phosphate (R02649, EC 2.7.2.8). Catalysed by acetylglutamate kinase: argB (BR141012304_20804).
Step 3: N-Acetyl-L-glutamate 5-phosphate => N-Acetyl-L-glutamate 5-semialdehyde. N-Acetyl-L-glutamate 5-semialdehyde + Orthophosphate + NADP+ <=> N-Acetyl-L-glutamate 5-phosphate + NADPH + H+ (R03443, EC 1.2.1.38). Catalysed by N-acetyl-gamma-glutamyl-phosphate reductase: argC (BR141012304_11862).
Step 4: N-Acetyl-L-glutamate 5-semialdehyde => N-Acetylornithine. N-Acetylornithine + 2-Oxoglutarate <=> N-Acetyl-L-glutamate 5-semialdehyde + L-Glutamate (R02283, EC 2.6.1.11). Catalysed by acetylornithine/N-succinyldiaminopimelate aminotransferase: BR141012304_10244, BR141012304_20777.
Step 5: N-Acetylornithine <=> L-Ornithine. N-Acetylornithine + L-Glutamate <=> L-Ornithine + N-Acetyl-L-glutamate (R02282, EC 2.3.1.35). Catalysed by glutamate N-acetyltransferase / amino-acid N-acetyltransferase: argJ.

Arginine biosynthesis, ornithine => arginine (module M00844, complete in this genome)
Step 1: Carbamoyl phosphate + L-Ornithine => L-Citrulline. Carbamoyl phosphate + L-Ornithine <=> Orthophosphate + L-Citrulline (R01398, EC 2.1.3.3). Catalysed by ornithine carbamoyltransferase: BR141012304_10243.
Step 2: L-Citrulline + L-Aspartate => N-(L-Arginino)succinate. ATP + L-Citrulline + L-Aspartate <=> AMP + Diphosphate + N-(L-Arginino)succinate (R01954, EC 6.3.4.5). Catalysed by argininosuccinate synthase: argG (BR141012304_10484).
Step 3: N-(L-Arginino)succinate => L-Arginine + Fumarate. N-(L-Arginino)succinate <=> Fumarate + L-Arginine (R01086, EC 4.3.2.1). Catalysed by argininosuccinate lyase: BR141012304_10736.

Ornithine-ammonia cycle (module M00978, partly present)
Step 1: Ammonia => L-Glutamine. ATP + L-Glutamate + Ammonia <=> ADP + Orthophosphate + L-Glutamine (R00253, EC 6.3.1.2). Catalysed by glutamine synthetase: BR141012304_11610, BR141012304_20544, BR141012304_20573.
Step 2: L-Glutamine => Carbamoyl phosphate. 2 ATP + L-Glutamine + HCO3- + H2O <=> 2 ADP + Orthophosphate + L-Glutamate + Carbamoyl phosphate (R00575, EC 6.3.5.5). Catalysed by carbamoyl-phosphate synthase large subunit: carB (BR141012304_11215); carbamoyl-phosphate synthase small subunit: BR141012304_11217.
Step 3: Carbamoyl phosphate => L-Citrulline. Reaction R01398 (BR141012304_10243), as in step 1 of module M00844.
Step 4: L-Citrulline => N-(L-Arginino)succinate. Reaction R01954 (argG), as in step 2 of module M00844.
Step 5: N-(L-Arginino)succinate => L-Arginine. Reaction R01086 (BR141012304_10736), as in step 3 of module M00844.
Step 6: L-Arginine => CO2 + Ammonia. Reaction R13308. No gene is listed for this step.

Further reactions
* L-Arginine => L-Ornithine + Urea. L-Arginine + H2O <=> L-Ornithine + Urea (R00551, EC 3.5.3.1). Catalysed by arginase: BR141012304_20119.
* L-Glutamate <=> Ammonia. L-Glutamate + NAD+ + H2O <=> 2-Oxoglutarate + Ammonia + NADH + H+ (R00243, EC 1.4.1.2). Catalysed by glutamate dehydrogenase: BR141012304_10898.
* L-Glutamate <=> Ammonia. L-Glutamate + NADP+ + H2O <=> 2-Oxoglutarate + Ammonia + NADPH + H+ (R00248, EC 1.4.1.4). Catalysed by glutamate dehydrogenase (NADP+): BR141012304_10318.
* L-Glutamine => Ammonia. L-Glutamine + H2O <=> L-Glutamate + Ammonia (R00256, EC 3.5.1.2, 6.3.5.5). Catalysed by glutaminase: BR141012304_20195; carbamoyl-phosphate synthase large subunit: carB; carbamoyl-phosphate synthase small subunit: BR141012304_11217; phosphoribosylformylglycinamidine synthase subunit PurQ / glutaminase: purQ (BR141012304_11816).
* Urea => Ammonia + HCO3-. Urea + 2 H2O <=> HCO3- + 2 Ammonia (R13420, EC 3.5.1.5). Catalysed by urease subunit alpha: ureC (BR141012304_10273), BR141012304_11348; urease subunit beta: ureB (BR141012304_10274), BR141012304_11349; urease subunit gamma: BR141012304_10276, ureA (BR141012304_11350).
* 2-Oxoglutarate => L-Glutamate. L-Aspartate + 2-Oxoglutarate <=> Oxaloacetate + L-Glutamate (R00355, EC 2.6.1.1). Catalysed by aspartate aminotransferase: BR141012304_11211.

Modules complete in this genome
* Ornithine biosynthesis, glutamate => ornithine (M00028)
* Arginine biosynthesis, ornithine => arginine (M00844)
